Organism: Pedobacter kyonggii. Proteins placed by automatic annotation (unreviewed entries).

Member: thymidylate synthase (EC 2.1.1.45). Genes: thyA (EYS08_19990, A0A4Q9H8K7)
  dUMP + (6R)-5,10-methylene-5,6,7,8-tetrahydrofolate = 7,8-dihydrofolate + dTMP [RHEA:12104]

Pathway: dTTP biosynthesis (pyrimidine metabolism) in Pedobacter kyonggii.
